Protein biosynthesis > aminoacyl-tRNA synthetase activities > glutamyl-tRNA-dependent amidotransferase complex > component GatA
Solanum lycopersicum, MapMan bin assignment (PLAZA 5.0)

Identifier: 17.2.8.1
Parent bin: Protein biosynthesis > aminoacyl-tRNA synthetase activities > glutamyl-tRNA-dependent amidotransferase complex

Genes assigned to this bin (1):
- LOC101249307 (glutamyl-tRNA(Gln) amidotransferase subunit A, chloroplastic/mitochondrial)
